Carbohydrate-active enzymes of one genome, by CAZy family (locus or protein name [GenBank protein]).
Glycoside Hydrolases (GH) in 3 proteins; GlycosylTransferases (GT) in 23 proteins; Carbohydrate Esterases (CE) in 1 proteins; Carbohydrate-Binding Modules (CBM) in 1 proteins

GH23 (1): A17_00895 (SlT) [AZR08769.1]
GH23+CBM50 (1): A17_00700 (MltD) [AZR08598.1]
GHnc (1): A17_01591 [AZR09412.1]
GT2 (4): A17_01199 (Epsj_3) [AZR09050.1]; A17_01188 (Epsj_1) [AZR09043.1]; A17_01180 (PglI) [AZR09035.1]; A17_01192 (EpsH) [AZR09045.1]
GT2+GT2 (1): A17_01187 (KfoC) [AZR09042.1]
GT4 (4): A17_01504 (TagF) [AZR09326.1]; A17_01177 (PglA) [AZR09032.1]; A17_01181 [AZR09036.1]; A17_01179 [AZR09034.1]
GT9 (2): A17_01185 (RfaC) [AZR09040.1]; A17_01200 (RfaF) [AZR09051.1]
GT19 (1): A17_00280 (LpxB) [AZR08202.1]
GT28 (1): A17_01090 [AZR08947.1]
GT30 (1): A17_00765 (WaaA) [AZR08649.1]
GT32 (1): A17_01189 [AZR09044.1]
GT42 (1): A17_01193 [AZR09046.1]
GT51 (1): A17_00559 (PbpF) [AZR08467.1]
GT66 (1): A17_01178 (PglB) [AZR09033.1]
GT82 (1): A17_01196 (Neua_1) [AZR09049.1]
GT107+GT107 (1): A17_01468 [AZR09300.1]
GT119 (2): A17_01331 (MrdB) [AZR09178.1]; A17_01089 (FtsW) [AZR08946.1]
GTnc (1): A17_01362 (PseG) [AZR09203.1]
CE11 (1): A17_00134 (LpxC) [AZR08061.1]

The entry described above is Campylobacter jejuni subsp. jejuni huA17.